# Protein biosynthesis > organelle machinery > mitochondrial ribosome > small ribosomal subunit proteome

Organism: Brassica napus
Source: MapMan bin assignment (PLAZA 5.0)

Protein biosynthesis > organelle machinery > mitochondrial ribosome > small ribosomal subunit proteome > component mtRPS2 (8):
- A01p19710
- A03p33340
- A05p43710
- C03p40580
- C03p74560
- C04p32130
- C04p54460
- C05p63290

Protein biosynthesis > organelle machinery > mitochondrial ribosome > small ribosomal subunit proteome > component mtRPS12 (1):
- BNapus_Darmor_BZH_scaffold_234p00060

Protein biosynthesis > organelle machinery > mitochondrial ribosome > small ribosomal subunit proteome > component mtRPS13 or psRPS13 (10):
- A02p02420
- A02p21790
- A03p06530
- A07p43050
- A10p24190
- C02p06670
- C02p35090
- C03p07550
- C06p51700
- C09p62870

Protein biosynthesis > organelle machinery > mitochondrial ribosome > small ribosomal subunit proteome > component mtRPS14 (4):
A04p26440, A05p11160, C04p14510, C04p63850

Protein biosynthesis > organelle machinery > mitochondrial ribosome > small ribosomal subunit proteome > component mtRPS15 (8):
A06p11880, A09p61160, C06p53910, C05p14060, C02p37040, A02p23300, A07p45080, C08p44760

Protein biosynthesis > organelle machinery > mitochondrial ribosome > small ribosomal subunit proteome > component mtRPS16 (5):
A01p03870 A02p08860 A10p14260 C01p04180 C02p14770

Protein biosynthesis > organelle machinery > mitochondrial ribosome > small ribosomal subunit proteome > component mtRPS17 (3):
- C05p46550
- A05p30670
- C08p04210

Protein biosynthesis > organelle machinery > mitochondrial ribosome > small ribosomal subunit proteome > component mtRPS18 (4):
- C08p50760
- C05p05290
- A10p05770
- A09p66580

Protein biosynthesis > organelle machinery > mitochondrial ribosome > small ribosomal subunit proteome > component mtRPS19 (6):
A01p31250 A03p43380 A07p08550 C01p39820 C03p53300 C07p13360

Protein biosynthesis > organelle machinery > mitochondrial ribosome > small ribosomal subunit proteome > component mtRPS21 or psRPS21 (5):
- A02p35140
- A09p03290
- C02p53770
- C09p03490
- C02p62560

Protein biosynthesis > organelle machinery > mitochondrial ribosome > small ribosomal subunit proteome > component mtRPS3 (1):
- A04p09400

Protein biosynthesis > organelle machinery > mitochondrial ribosome > small ribosomal subunit proteome > component mtRPS4 (1):
- A04p09560

Protein biosynthesis > organelle machinery > mitochondrial ribosome > small ribosomal subunit proteome > component mtRPS5 (2):
- A02p23990
- C02p37840

Protein biosynthesis > organelle machinery > mitochondrial ribosome > small ribosomal subunit proteome > component mtRPS6 (4):
- A03p40820
- A05p30870
- C03p49710
- C05p46800

Protein biosynthesis > organelle machinery > mitochondrial ribosome > small ribosomal subunit proteome > component mtRPS9 (2):
C08p24080, A06p18660

Protein biosynthesis > organelle machinery > mitochondrial ribosome > small ribosomal subunit proteome > component mtRPS10 (4):
A03p42710, A05p26470, C03p52430, C05p41060

Protein biosynthesis > organelle machinery > mitochondrial ribosome > small ribosomal subunit proteome > component mtRPS11 (3):
- A09p34510
- C05p39630
- C05p31050

Identifier: 17.7.1.2
Parent bin: Protein biosynthesis > organelle machinery > mitochondrial ribosome
Child terms with annotated genes: Protein biosynthesis > organelle machinery > mitochondrial ribosome > small ribosomal subunit proteome > component mtRPS2 (8); Protein biosynthesis > organelle machinery > mitochondrial ribosome > small ribosomal subunit proteome > component mtRPS12 (1); Protein biosynthesis > organelle machinery > mitochondrial ribosome > small ribosomal subunit proteome > component mtRPS13 or psRPS13 (10); Protein biosynthesis > organelle machinery > mitochondrial ribosome > small ribosomal subunit proteome > component mtRPS14 (4); Protein biosynthesis > organelle machinery > mitochondrial ribosome > small ribosomal subunit proteome > component mtRPS15 (8); Protein biosynthesis > organelle machinery > mitochondrial ribosome > small ribosomal subunit proteome > component mtRPS16 (5); Protein biosynthesis > organelle machinery > mitochondrial ribosome > small ribosomal subunit proteome > component mtRPS17 (3); Protein biosynthesis > organelle machinery > mitochondrial ribosome > small ribosomal subunit proteome > component mtRPS18 (4); Protein biosynthesis > organelle machinery > mitochondrial ribosome > small ribosomal subunit proteome > component mtRPS19 (6); Protein biosynthesis > organelle machinery > mitochondrial ribosome > small ribosomal subunit proteome > component mtRPS21 or psRPS21 (5); Protein biosynthesis > organelle machinery > mitochondrial ribosome > small ribosomal subunit proteome > component mtRPS3 (1); Protein biosynthesis > organelle machinery > mitochondrial ribosome > small ribosomal subunit proteome > component mtRPS4 (1); Protein biosynthesis > organelle machinery > mitochondrial ribosome > small ribosomal subunit proteome > component mtRPS5 (2); Protein biosynthesis > organelle machinery > mitochondrial ribosome > small ribosomal subunit proteome > component mtRPS6 (4); Protein biosynthesis > organelle machinery > mitochondrial ribosome > small ribosomal subunit proteome > component mtRPS9 (2); Protein biosynthesis > organelle machinery > mitochondrial ribosome > small ribosomal subunit proteome > component mtRPS10 (4); Protein biosynthesis > organelle machinery > mitochondrial ribosome > small ribosomal subunit proteome > component mtRPS11 (3)
